Lipid metabolism > glycerolipid biosynthesis > phosphatidylethanolamine > mitochondrial phosphatidylserine decarboxylation pathway > phosphatidylserine-transfer-dependent route > UPS2-Mdm35 phospholipid transfer complex > component Mdm35
Brassica oleracea, MapMan bin assignment (PLAZA 5.0)

Identifier: 5.2.4.3.1.1.2
Parent bin: Lipid metabolism > glycerolipid biosynthesis > phosphatidylethanolamine > mitochondrial phosphatidylserine decarboxylation pathway > phosphatidylserine-transfer-dependent route > UPS2-Mdm35 phospholipid transfer complex

Genes assigned to this bin (2):
- BolC1t00538H
- BolC3t20976H
